A KEGG organism pathway
Organism: Tahibacter amnicola (Prokaryotes > Bacteria > other Gammaproteobacteria > Tahibacter)
Derived from the reference map by orthology, which does not show that the pathway is active here.

Genes
- rpoD (N4264_24240): RNA polymerase sigma factor RpoD [K03086]
- N4264_21670: sigma-54 dependent transcriptional regulator [K10941]
- rpoN (N4264_21660): RNA polymerase factor sigma-54 [K03092]
- N4264_22610: RNA polymerase factor sigma-54 [K03092]

The pathway described above: Flagellar assembly - Tahibacter amnicola
KEGG pathway tamn02040
Class: Cellular Processes > Cell motility
